Organism: Rhizoclosmatium globosum. Proteins placed by automatic annotation (unreviewed entries).

Sub-pathway: alpha-D-mannose 1-phosphate from D-fructose 6-phosphate
Step 1 of 2: mannose-6-phosphate isomerase (EC 5.3.1.8). Genes: BCR33DRAFT_782651 (A0A1Y2CPL9)
  D-mannose 6-phosphate = D-fructose 6-phosphate [RHEA:12356]
Step 2 of 2: phosphomannomutase (EC 5.4.2.8). Genes: BCR33DRAFT_722276 (A0A1Y2BN30)
  alpha-D-mannose 1-phosphate = D-mannose 6-phosphate [RHEA:11140]

Sub-pathway: GDP-alpha-D-mannose from alpha-D-mannose 1-phosphate (GTP route)
Step 1 of 1: mannose-1-phosphate guanylyltransferase (EC 2.7.7.13). Genes: BCR33DRAFT_757960 (A0A1Y2CH46), BCR33DRAFT_783113 (A0A1Y2CK59)
  alpha-D-mannose 1-phosphate + GTP + H(+) = GDP-alpha-D-mannose + diphosphate [RHEA:15229]

Pathway: GDP-alpha-D-mannose biosynthesis (nucleotide-sugar biosynthesis) in Rhizoclosmatium globosum.
